HNRNPCL1: predicted functional interactions
Reactome functional interaction network. Organism: Homo sapiens.

- HNRNPCL1 has a predicted functional interaction (classifier score) with SRPK2 (0.90).